CTP biosynthesis via de novo pathway in Alkalihalophilus pseudofirmus OF4

Class: Pyrimidine metabolism. Proteins placed by automatic annotation (unreviewed entries).

Sub-pathway: UDP from UMP (UMPK route)
Step 1 of 1: UMP kinase (EC 2.7.4.22). Genes: pyrH (BpOF4_00035, D3FT08)
  UMP + ATP = UDP + ADP [RHEA:24400]

Sub-pathway: CTP from UDP
Step 2 of 2: CTP synthase (glutamine hydrolyzing) (EC 6.3.4.2). Genes: pyrG (BpOF4_07025, D3FPQ3)
  UTP + L-glutamine + ATP + H2O = CTP + L-glutamate + ADP + phosphate + 2 H(+) [RHEA:26426]
  L-glutamine + H2O = L-glutamate + NH4(+) [RHEA:15889]
  UTP + NH4(+) + ATP = CTP + ADP + phosphate + 2 H(+) [RHEA:16597]
